Organism: Ictalurus punctatus. Proteins placed by automatic annotation (unreviewed entries).

Member: diphthine--ammonia ligase (EC 6.3.1.14). Genes: dph6 (A0A2D0RLM8)
  diphthine-[translation elongation factor 2] + NH4(+) + ATP = diphthamide-[translation elongation factor 2] + AMP + diphosphate + H(+) [RHEA:19753]
Member: 2-(3-amino-3-carboxypropyl)histidine synthase (EC 2.5.1.108). Genes: dph1 (A0A2D0SW21)
  L-histidyl-[translation elongation factor 2] + S-adenosyl-L-methionine = 2-[(3S)-amino-3-carboxypropyl]-L-histidyl-[translation elongation factor 2] + S-methyl-5'-thioadenosine + H(+) [RHEA:36783]
Member: diphthine methyl ester synthase (EC 2.1.1.314). Genes: dph5 (A0A2D0RUV0)
  2-[(3S)-amino-3-carboxypropyl]-L-histidyl-[translation elongation factor 2] + 4 S-adenosyl-L-methionine = diphthine methyl ester-[translation elongation factor 2] + 4 S-adenosyl-L-homocysteine + 3 H(+) [RHEA:42652]
Other members. Genes: dph2 (W5UBW6)

Pathway: peptidyl-diphthamide biosynthesis (protein modification) in Ictalurus punctatus.
